Organism: Solanum tuberosum
Source: MapMan bin assignment (PLAZA 5.0)

Genes assigned to this bin (4):
LOC102589746, PGSC0003DMG400028947, LOC102590368, LOC102590074

MapMan bin: RNA processing > pre-mRNA splicing > spliceosome-associated non-snRNP MOS4-associated complex (MAC) > associated components > component SYF2
Identifier: 16.2.5.2.7
Parent bin: RNA processing > pre-mRNA splicing > spliceosome-associated non-snRNP MOS4-associated complex (MAC) > associated components
